MapMan bin: RNA processing > RNA modification > N6-threonylcarbamoylation > threonylcarbamoyl-AMP synthase (SUA5)
Species: Elaeis guineensis
Database: MapMan bin assignment (PLAZA 5.0)
Identifier: 16.5.2.1
Parent bin: RNA processing > RNA modification > N6-threonylcarbamoylation

Genes assigned to this bin (2):
- p5.00_sc00091_p0059
- p5.00_sc09002_p0001
